# Benzoate degradation - Flavobacterium keumense
KEGG pathway fke00362
Organism: Flavobacterium keumense (Prokaryotes > Bacteria > Bacteroidota > Flavobacterium)
The steps and any description are KEGG's general ones. This genome's genes are matched to them by orthology.
Only part of this genome's gene assignments is listed here.
Class: Metabolism > Xenobiotics biodegradation and metabolism

Reactions:
- 3-Oxoadipyl-CoA => Succinyl-CoA + Acetyl-CoA. Succinyl-CoA + Acetyl-CoA <=> CoA + 3-Oxoadipyl-CoA (R00829, EC 2.3.1.16). Catalysed by acetyl-CoA acyltransferase: MG292_10225.
- 3-Hydroxypimeloyl-CoA => 3-Oxopimeloyl-CoA. 3-Hydroxypimeloyl-CoA + NAD+ <=> 3-Oxopimeloyl-CoA + NADH + H+ (R05305, EC 1.1.1.35). Catalysed by 3-hydroxyacyl-CoA dehydrogenase: MG292_10220.
- 3-Oxopimeloyl-CoA => Glutaryl-CoA. 3-Oxopimeloyl-CoA + CoA <=> Glutaryl-CoA + Acetyl-CoA (R05586, EC 2.3.1.16). Catalysed by acetyl-CoA acyltransferase: MG292_10225.
- (S)-3-Hydroxybutanoyl-CoA => Acetoacetyl-CoA. (S)-3-Hydroxybutanoyl-CoA + NADP+ <=> Acetoacetyl-CoA + NADPH + H+ (R01976, EC 1.1.1.157). Catalysed by 3-hydroxybutyryl-CoA dehydrogenase: MG292_07835.
- Acetoacetyl-CoA => Acetyl-CoA. 2 Acetyl-CoA <=> CoA + Acetoacetyl-CoA (R00238, EC 2.3.1.16, 2.3.1.9). Catalysed by acetyl-CoA C-acetyltransferase: MG292_08110; acetyl-CoA acyltransferase: MG292_10225.
